754.3 (emmamglass/Bacterial_Pathogens_GENRE_Database): Glutathione metabolism
Organism: Pasteurella dagmatis
6 reactions and 10 genes.
The model file names no subsystems; reactions are grouped by the subsystem or pathway that their identifiers have in BiGG, VMH, KEGG or MetaCyc, so a group may be only a fragment of its pathway.
Identifiers like rbt:NOVO_00675 are KEGG genes, often of other species, which seem to stand in for this genome's matching genes.

- Cadaverine + S-Adenosylmethioninamine <-> Aminopropylcadaverine + H+ + 5-Methylthioadenosine in the cytosol. S-adenosylmethioninamine:cadaverine 3-aminopropyltransferase (EC 2.5.1.16), encoded by rbt:NOVO_00675.
- Oxidized glutathione + NADPH + H+ <-> NADP + 2 GSH in the cytosol. Glutathione Reductase (Nadph) (EC 1.6.4.2, 1.8.1.7), encoded by pdag:4362423_02075.
- NADP + Isocitrate -> NADPH + CO2 + 2-Oxoglutarate in the cytosol. Isocitrate Dehydrogenase (Nadp+) (EC 1.1.1.42), encoded by pdag:4362423_01687.
- R-S-Cysteinylglycine + H2O <-> R-S-Alanine + Glycine in the cytosol. Cytosol Aminopeptidase (EC 3.4.11.1, 3.4.11.2, 3.4.11.23), encoded by pdag:4362423_00756 or tid:Thein_1728 or pdag:4362423_01921 or pdag:4362423_01209 or pdag:4362423_01155 or byl:A4V09_06095.
- Cys-Gly + H2O <-> Glycine + L-Cysteine in the cytosol. L-cysteinylglycine dipeptidase (EC 3.4.11.1, 3.4.11.2, 3.4.11.23), encoded by pdag:4362423_00756 or tid:Thein_1728 or pdag:4362423_01921 or pdag:4362423_01209 or pdag:4362423_01155 or byl:A4V09_06095.
- L-Glutamate + L-Cysteine + ATP -> gamma-Glutamylcysteine + ADP + Phosphate + H+ in the cytosol. Gamma-Glutamylcysteine Synthetase (EC 6.3.2.2), encoded by pdag:4362423_01318.

Genes: pdag:4362423_01318, rbt:NOVO_00675, pdag:4362423_02075, pdag:4362423_01687, pdag:4362423_00756, tid:Thein_1728, pdag:4362423_01921, pdag:4362423_01209, pdag:4362423_01155, byl:A4V09_06095